DTTP biosynthesis in Aurantiacibacter gangjinensis

Class: Pyrimidine metabolism. Proteins placed by automatic annotation (unreviewed entries).

Member: thymidylate synthase (EC 2.1.1.45). Genes: thyA (AAW01_01595, A0A0G9MSA4)
  dUMP + (6R)-5,10-methylene-5,6,7,8-tetrahydrofolate = 7,8-dihydrofolate + dTMP [RHEA:12104]
